Blk
Organism: Mus musculus (translated from human by orthology)
Modification: phosphorylation
Evidence: text mining, prediction, high-throughput screens or automatic expansion of pathway diagrams; not curated as such by hand; the effect may be indirect
Protein name: Tyrosine-protein kinase Blk

Proteins and sites reported downstream:
1. Abl1: Tyr226 [NCI-PID; PMID 11847100, 16076903, 16787943]; Tyr393 [NCI-PID; PMID 11847100, 16076903, 16787943]
2. Bank1: Tyr146 [RLIMS-P; PMID 23555801]
3. Cd79a: Tyr182 [Reactome]; Tyr193 [Reactome]
4. Cd79b: Tyr195 [Reactome]; Tyr206 [Reactome]
5. Dapp1: Tyr139 [NCI-PID; PMID 10770799, 11102801, 14688341]
6. Dok1: Tyr450 [NCI-PID; PMID 11489946, 11841937, 16537894]
7. Egfr: Tyr1018 [NCI-PID; PMID 11160627]; Tyr1069 [NCI-PID; PMID 11160627]; Tyr1092 [NCI-PID; PMID 11160627]; Tyr1110 [NCI-PID; PMID 11160627]; Tyr1172 [NCI-PID; PMID 11160627]; Tyr1197 [NCI-PID; PMID 11160627]
8. Prkcd: Tyr311 [NCI-PID; PMID 10319993]
9. Ptk2: Tyr397 [NCI-PID; PMID 10753828, 11369622, 12590707, 15728464]; Tyr428 [NCI-PID; PMID 10753828, 11369622, 12590707, 15728464]
10. Snca: Tyr125 [NCI-PID; PMID 11078745, 12096713]; Ser129 [NCI-PID; PMID 11078745, 12096713]
11. Stat3: Tyr704 [NCI-PID; PMID 10815799, 11404481, 9344858, 9484840]; Tyr705 [NCI-PID; PMID 10815799, 11404481, 9344858, 9484840]